Carbohydrate-active enzymes of one genome, by CAZy family (locus or protein name [GenBank protein]).
Glycoside Hydrolases (GH) in 22 proteins; GlycosylTransferases (GT) in 36 proteins; Carbohydrate Esterases (CE) in 2 proteins; Carbohydrate-Binding Modules (CBM) in 6 proteins

GH2
  BG604_06905 [QEB28370.1]
GH3
  BG604_12365 [QEB29353.1]
GH13
  BG604_05410 (MalS) [QEB28096.1]
GH23
  BG604_02235 [QEB27514.1]
  BG604_09250 [QEB28777.1]
  BG604_06355 [QEB28266.1]
GH24
  BG604_02675 [QEB27597.1]
  BG604_03005 [QEB27658.1]
GH29
  BG604_09705 [QEB28856.1]
GH32
  BG604_10530 [QEB29007.1]
GH33
  BG604_01345 [QEB27352.1]
GH77
  BG604_05425 [QEB28099.1]
  BG604_11890 [QEB29258.1]
GH102
  BG604_00655 [QEB27228.1]
GH103
  BG604_02190 (fragment) [QEB27506.1]
GH108
  BG604_11445 [QEB29175.1]
  BG604_00040 [QEB27117.1]
GHnc
  BG604_00770 [QEB27247.1]
  BG604_13240 (fragment) [QEB29514.1]
  BG604_07285 [QEB28441.1]
GT2
  BG604_04775 [QEB27978.1]
  BG604_04780 [QEB27979.1]
  BG604_10600 [QEB29020.1]
  BG604_00620 [QEB27222.1]
GT5
  BG604_00410 [QEB29568.1]
GT8
  BG604_09925 (fragment) [QEB29641.1]
  BG604_10080 [QEB28922.1]
GT9
  BG604_06670 [QEB28323.1]
  BG604_12675 [QEB29414.1]
  BG604_06675 [QEB28324.1]
  BG604_00625 [QEB27223.1]
  BG604_05195 [QEB28054.1]
GT19
  BG604_08345 [QEB28613.1]
GT25
  BG604_04790 [QEB27981.1]
  BG604_12480 [QEB29376.1]
GT26
  BG604_07370 [QEB28448.1]
GT28
  BG604_06285 [QEB28257.1]
GT30
  BG604_04620 [QEB27948.1]
GT32
  BG604_09780 [QEB28871.1]
GT35
  BG604_05420 [QEB28098.1]
  BG604_00420 (fragment) [QEB27187.1]
  BG604_00415 (fragment) [QEB27186.1]
GT41
  BG604_07490 [QEB28470.1]
GT51
  BG604_03230 [QEB27698.1]
  BG604_06915 [QEB28372.1]
  BG604_05055 [QEB28028.1]
GT52
  BG604_10590 [QEB29018.1]
  BG604_04795 [QEB27982.1]
GT56
  BG604_07380 [QEB28450.1]
GT107+GT107
  BG604_08460 [QEB28629.1]
GT119
  BG604_08055 [QEB28568.1]
  BG604_06280 [QEB28256.1]
GT120
  BG604_07375 [QEB28449.1]
GT121
  BG604_10625 [QEB29024.1]
GT129
  BG604_04785 [QEB27980.1]
GTnc
  BG604_08475 [QEB28632.1]
CE9
  BG604_10885 [QEB29074.1]
CE11
  BG604_06315 [QEB28263.1]
CBM48+GH13
  BG604_00400 [QEB27184.1]
  BG604_00395 [QEB27183.1]
CBM50
  BG604_06775 [QEB28344.1]
  BG604_06385 [QEB28269.1]
  BG604_06785 [QEB28346.1]
  BG604_04600 [QEB27944.1]

Name of this entry: Mannheimia haemolytica 1514.